A KEGG organism pathway
Organism: Frankliniella occidentalis (western flower thrips) (Eukaryotes > Animals > Insects > other Insecta)
Genes are placed on KEGG's reference pathway by orthology. The organism may not use every step.

Interactions and regulation (reference wiring, genes placed by orthology):
Key: -> activation, -| inhibition, => induced expression, =| repressed expression, --- binding, -+- dissociation, ..> indirect effect, -/- lost interaction, ... state change.
por -> 113213419 [WNT4] group (113213419 [WNT4], 113213107 [WNT5], 113214203 [WNT6], 113207257 [WNT7], 113210979 [WNT8], 113214200 [WNT10], 113214061 [WNT11], 113209727 [WNT16], 113214202 [WNT1])
113213419 [WNT4] group -> 113209509 [FZD4]/113209613 [FZD5_8]/113217372 [FZD1_7]; arr
arr --- 113209509 [FZD4]/113209613 [FZD5_8]/113217372 [FZD1_7]
113209509 [FZD4]/113209613 [FZD5_8]/113217372 [FZD1_7] ..> dsh
dsh -| 113207872 [GSK3B]
dsh --- CkIIalpha/113206390 [CSNK2B]/113206446 [CSNK2B]
113207872 [GSK3B] -| arm (phosphorylation)
arm -> 113213663 [TCF7L2]
113213663 [TCF7L2] => 113207279 [JUN]; 113210138 [CCND2]/113217066 [CCND3]
Notum -| 113213419 [WNT4] group
113217618 [PKA] --- Psn
113217618 [PKA] -| 113207872 [GSK3B]
113217618 [PKA] phosphorylates arm
Psn -> arm
113210526 [CSNK1A] --- Axn; arm
Axn --- 113207465 [CSNK1E]; dsh; 113207872 [GSK3B]; 113216618 [APC]; arm
113216618 [APC] --- arm; dsh
113201751 [LZTS2] -| arm
113218397 [MAP3K7] phosphorylates nmo
nmo -| 113213663 [TCF7L2] (phosphorylation)
Sirt1 -| arm
pont --- 113213663 [TCF7L2]; arm
Med -> 113213663 [TCF7L2]
nej --- 113213663 [TCF7L2]
113202224 [WIF1] -| 113213419 [WNT4] group
113205377 [BAMBI] -> arr; 113209509 [FZD4]/113209613 [FZD5_8]/113217372 [FZD1_7] (binding/association)
113205377 [BAMBI] -> dsh
113203374 [APCDD1] -| 113213419 [WNT4] group; arr
nkd -> dsh
nkd -| dsh
dsh ..> Mtl/RhoL/113212979 [RAC1]
dsh --- Vang; 113208511 [PRICKLE]
113208511 [PRICKLE] --- Vang
Mtl/RhoL/113212979 [RAC1] -> bsk
p53 ..> 113204182 [SIAH1] group (113204182 [SIAH1], 113207164 [SIAH1], 113214199 [SIAH1], 113216540 [SIAH1])
113204182 [SIAH1] group --- 113209317 [CACYBP]; arm
113209317 [CACYBP] --- 113212685 [SKP1]/113213403 [SKP1]
113212685 [SKP1]/113213403 [SKP1] --- ebi
ebi --- 113216618 [APC]
ebi ubiquitinates arm
113216618 [APC] --- 113212685 [SKP1]/113213403 [SKP1]
slmb ubiquitinates arm
slmb --- 113212685 [SKP1]/113213403 [SKP1]
113212685 [SKP1]/113213403 [SKP1] --- Cul1
Cul1 --- 113211873 [RBX1]
CtBP -| 113213663 [TCF7L2]
p120ctn -| 113213663 [TCF7L2]
Rho1 ..> bsk
Rho1 -+- DAAM
DAAM --- dsh
113214061 [WNT11] -> 113209509 [FZD4]/113209613 [FZD5_8]/113217372 [FZD1_7]
113209509 [FZD4]/113209613 [FZD5_8]/113217372 [FZD1_7] --- 113204959 [ROR1]
113213107 [WNT5] -> 113209509 [FZD4]/113209613 [FZD5_8]/113217372 [FZD1_7]

Genes:
por (113212043): O-palmitoleoyl transferase [K00181; EC 2.3.1.250]
113213419: wingless-type MMTV integration site family, member 4 [K00408]
113213107: wingless-type MMTV integration site family, member 5 [K00444]
113214203: wingless-type MMTV integration site family, member 6 [K00445]
113207257: wingless-type MMTV integration site family, member 7 [K00572]
113210979: wingless-type MMTV integration site family, member 8 [K00714]
113214200: wingless-type MMTV integration site family, member 10 [K01357]
113214061: wingless-type MMTV integration site family, member 11 [K01384]
113209727: wingless-type MMTV integration site family, member 16 [K01558]
113202224: WNT inhibitory factor 1 [K01691]
113216618: adenomatosis polyposis coli protein [K02085]
arm (113210897): catenin beta 1 [K02105]
Axn (113207170): axin 1 [K02157]
dally (113211501): dally [K02306]
dsh (113207915): segment polarity protein dishevelled [K02353]
113209509: frizzled-4-like [K02354]
113209613: frizzled 5/8 [K02375]
113217372: frizzled 1/7 [K02432]
Pkc53E (113204686): classical protein kinase C alpha type [K02677; EC 2.7.11.13]
arr (113207278): low density lipoprotein receptor-related protein 5/6 [K03068]
113207872: glycogen synthase kinase 3 beta [K03083; EC 2.7.11.26]
113212685: S-phase kinase-associated protein 1-like [K03094]
113213403: S-phase kinase-associated protein 1-like [K03094]
CkIIalpha (113209748): casein kinase II subunit alpha [K03097; EC 2.7.11.1]
113206390: casein kinase II subunit beta [K03115]
113206446: casein kinase II subunit beta [K03115]
113214202: wingless-type MMTV integration site family, member 1 [K03209]
nkd (113211799): naked cuticle [K03213]
Cul1 (113208456): cullin-1 [K03347]
slmb (113214546): F-box/WD repeat-containing protein 1A [K03362]
113211873: RING-box protein 1A [K03868; EC 2.3.2.32]
113217618: cAMP-dependent protein kinase catalytic subunit 1 [K04345; EC 2.7.11.11]
127749815: serine/threonine-protein phosphatase 2B catalytic subunit 3-like [K04348; EC 3.1.3.16]
Mtl (113203850): ras-related C3 botulinum toxin substrate 1 [K04392]
113212979: ras-related protein Rac1 [K04392]
RhoL (113213853): ras-like GTP-binding protein RhoL [K04392]
113218397: mitogen-activated protein kinase kinase kinase 7 [K04427; EC 2.7.11.25]
bsk (113203867): stress-activated protein kinase JNK isoform X1 [K04440; EC 2.7.11.24]
113207279: transcription factor AP-1 [K04448]
p53 (113211063): cellular tumor antigen p53 [K04451]
nmo (113215961): nemo like kinase [K04468; EC 2.7.11.24]
113213663: transcription factor 7-like 2 [K04491]
CtBP (113202395): C-terminal binding protein [K04496; EC 1.1.1.428]
nej (113205054): E1A/CREB-binding protein [K04498; EC 2.3.1.48]
pont (113206070): RuvB-like protein 1 [K04499; EC 5.6.2.4]
Med (113205452): mothers against decapentaplegic homolog 4 [K04501]
Psn (113206431): presenilin 1 [K04505; EC 3.4.23.-]
113204182: E3 ubiquitin-protein ligase sina-like [K04506; EC 2.3.2.27]
113207164: uncharacterized protein LOC113207164 [K04506; EC 2.3.2.27]
113214199: uncharacterized protein LOC113214199 [K04506; EC 2.3.2.27]
113216540: E3 ubiquitin-protein ligase SIAH1A [K04506; EC 2.3.2.27]
113209317: calcyclin binding protein [K04507]
ebi (113203030): transducin (beta)-like 1 [K04508]
Vang (113203929): vang-like [K04510]
113208511: prickle [K04511]
DAAM (113212565): disheveled-associated activator of morphogenesis 1 [K04512]
Rho1 (113207028): ras-like GTP-binding protein Rho1 isoform X1 [K04513]
CaMKII (113211774): calcium/calmodulin-dependent protein kinase (CaM kinase) II [K04515; EC 2.7.11.17]
stan (113209886): cadherin EGF LAG seven-pass G-type receptor 1 [K04600]
113204959: receptor tyrosine kinase-like orphan receptor 1 [K05122; EC 2.7.10.1]
113202519: serine/threonine-protein phosphatase 2B regulatory subunit [K06268]
rk (113214795): leucine-rich repeat-containing G protein-coupled receptor 6 [K08399]
113210526: casein kinase 1, alpha [K08957; EC 2.7.11.1]
113207465: casein kinase 1, epsilon [K08960; EC 2.7.11.1]
113210138: G1/S-specific cyclin-D2 [K10151]
113217066: G1/S-specific cyclin-D3 [K10152]
113205377: BMP and activin membrane-bound inhibitor [K10162]
Sirt1 (113211462): NAD-dependent protein deacetylase sirtuin 1 [K11411; EC 2.3.1.286]
Notum (113217638): O-palmitoleoyl-L-serine hydrolase [K19882; EC 3.1.1.98]
113207627: protein chibby 1 [K23402]
p120ctn (113214212): catenin delta-2 [K23491]
113203374: protein APCDD1 [K25812]
113201751: leucine zipper putative tumor suppressor 2 [K26471]
113204414: colorectal mutant cancer protein [K26734]

This pathway is Wnt signaling pathway - Frankliniella occidentalis (western flower thrips).
KEGG pathway foc04310
Class: Environmental Information Processing > Signal transduction

Wnt proteins are secreted morphogens that are required for basic developmental processes, such as cell-fate specification, progenitor-cell proliferation and the control of asymmetric cell division, in many different species and organs. There are at least three different Wnt pathways: the canonical pathway, the planar cell polarity (PCP) pathway and the Wnt/Ca2+ pathway. In the canonical Wnt pathway, the major effect of Wnt ligand binding to its receptor is the stabilization of cytoplasmic beta-catenin through inhibition of the bea-catenin degradation complex. Beta-catenin is then free to enter the nucleus and activate Wnt-regulated genes through its interaction with TCF (T-cell factor) family transcription factors and concomitant recruitment of coactivators. Planar cell polarity (PCP) signaling leads to the activation of the small GTPases RHOA (RAS homologue gene-family member A) and RAC1, which activate the stress kinase JNK (Jun N-terminal kinase) and ROCK (RHO-associated coiled-coil-containing protein kinase 1) and leads to remodelling of the cytoskeleton and changes in cell adhesion and motility. WNT-Ca2+ signalling is mediated through G proteins and phospholipases and leads to transient increases in cytoplasmic free calcium that subsequently activate the kinase PKC (protein kinase C) and CAMKII (calcium calmodulin mediated kinase II) and the phosphatase calcineurin.
